Amino sugar and nucleotide sugar metabolism in unclassified Prevotellaceae (metagenomic species pangenome msp_0495)
Subsystem of Gut microbiome atlas model msp_0495, a genome-scale metabolic model of unclassified Prevotellaceae (metagenomic species pangenome msp_0495). It holds 16 reactions.
The model file names no subsystems; reactions are grouped by the subsystem or pathway that their identifiers have in BiGG, VMH, KEGG or MetaCyc, so a group may be only a fragment of its pathway.

1. Hexosaminidase (rxn00016), EC 3.2.1.52
   H2O + Chitobiose → 2 N-Acetyl-D-glucosamine  (cytosol)

2. ATP:N-acetyl-D-glucosamine 6-phosphotransferase (rxn00892), EC 2.7.1.59
   ATP + N-Acetyl-D-glucosamine → ADP + N-Acetyl-D-glucosamine 6-phosphate  (cytosol)

3. N-Acetyl-D-glucosamine-6-phosphate amidohydrolase (rxn01484), EC 3.5.1.25
   H2O + N-Acetyl-D-glucosamine 6-phosphate → Acetate + D-Glucosamine phosphate  (cytosol)

4. D-Glucosamine-6-phosphate ketol-isomerase(deaminating) (rxn00552), EC 3.5.99.6
   H2O + D-Glucosamine phosphate ⇌ NH3 + D-fructose-6-phosphate  (cytosol)

5. D-Glucosamine 1-phosphate 1,6-phosphomutase (rxn01485), EC 5.4.2.10, 5.4.2.2
   D-Glucosamine1-phosphate ⇌ D-Glucosamine phosphate  (cytosol)

6. ATP:D-glucosamine phosphotransferase (rxn01439), EC 2.7.1.1, 2.7.1.8
   ATP + GLUM → ADP + D-Glucosamine phosphate  (cytosol)

7. UDP-2-acetamido-4-amino-2,4,6-trideoxyglucose:2-oxoglutarate (rxn03122), EC 2.6.1.34
   2-Oxoglutarate + UDP-2-acetamido-4-amino-2,4,6-trideoxyglucose → L-Glutamate + UDP-2-acetamido-4-dehydro-2,6-dideoxyglucose  (cytosol)

8. Acetyl-CoA:D-glucosamine-1-phosphate N-acetyltransferase (rxn03638), EC 2.3.1.157, 2.3.1.4
   Acetyl-CoA + D-Glucosamine1-phosphate → CoA + H+ + N-Acetyl-D-glucosamine1-phosphate  (cytosol)

9. UTP:N-acetyl-alpha-D-glucosamine-1-phosphate uridylyltransferase (rxn00293), EC 2.7.7.23
   UTP + N-Acetyl-D-glucosamine1-phosphate ⇌ PPi + UDP-N-acetylglucosamine  (cytosol)

10. UDP-N-acetyl-D-glucosamine 2-epimerase (rxn00297), EC 5.1.3.14
   UDP-N-acetylglucosamine ⇌ UDP-N-acetyl-D-mannosamine  (cytosol)

11. rxn01953, EC 3.1.4.-, 5.1.3.14
   H2O + UDP-N-acetyl-D-mannosamine → UDP + N-Acetyl-D-mannosamine  (cytosol)

12. Phosphoenolpyruvate:UDP-N-acetyl-D-glucosamine (rxn00461), EC 2.5.1.7
   UDP-N-acetylglucosamine + Phosphoenolpyruvate ⇌ Phosphate + H+ + UDP-N-acetylglucosamine enolpyruvate  (cytosol)

13. UDP-N-acetylmuramate:NADP+ oxidoreductase (rxn02284), EC 1.1.1.158
   NADH + H+ + UDP-N-acetylglucosamine enolpyruvate → NAD + UDP-MurNAc  (cytosol)

14. UDP-N-acetylmuramate:NADP+ oxidoreductase (rxn02285), EC 1.1.1.158
   NADPH + H+ + UDP-N-acetylglucosamine enolpyruvate → NADP + UDP-MurNAc  (cytosol)

15. rxn07476, EC 2.7.8.-
   Undecaprenylphosphate + UDP-L-Ara4FN ⇌ UDP + Undecaprenyl phosphate alpha-L-Ara4FN  (cytosol)

16. N-acetylmuramate 6-phosphate hydrolase (rxn08044), EC 4.2.1.126
   H2O + MurNAc 6-phosphate → D-Lactate + N-Acetyl-D-glucosamine 6-phosphate  (cytosol)